Organism: Pelobacter propionicus DSM 2379, genome GCF_000015045.1 (Thermodesulfobacteriota); 9 of 12 orthologous groups of one pathway present.

- MetL1, Aspartate kinase (COG0527; EC 2.7.2.4): PPRO_RS11225 (WP_011736129.1, 404 aa)
  L-aspartate + ATP = 4-phospho-L-aspartate + ADP
- Asd, Aspartate-semialdehyde dehydrogenase (COG0136; EC 1.2.1.11): PPRO_RS00225 (WP_011734001.1, 365 aa), PPRO_RS00230 (WP_157039884.1, 340 aa)
  L-aspartate 4-semialdehyde + phosphate + NADP(+) = 4-phospho-L-aspartate + NADPH + H(+)
- DapA, 4-hydroxy-tetrahydrodipicolinate synthase (COG0329; EC 4.3.3.7): PPRO_RS15225 (WP_011736894.1, 290 aa)
  L-aspartate 4-semialdehyde + pyruvate = (2S,4S)-4-hydroxy-2,3,4,5-tetrahydrodipicolinate + H2O + H(+)
- DapB, 4-hydroxy-tetrahydrodipicolinate reductase (COG0289; EC 1.17.1.8): PPRO_RS16245 (WP_011737072.1, 251 aa), PPRO_RS20635 (WP_011736893.1, 267 aa)
  (1) (S)-2,3,4,5-tetrahydrodipicolinate + NAD(+) + H2O = (2S,4S)-4-hydroxy-2,3,4,5-tetrahydrodipicolinate + NADH + H(+). (2) (S)-2,3,4,5-tetrahydrodipicolinate + NADP(+) + H2O = (2S,4S)-4-hydroxy-2,3,4,5-tetrahydrodipicolinate + NADPH + H(+)
- AbgB, N-acetyldiaminopimelate deacetylase (COG1473; EC 3.5.1.47): PPRO_RS12020 (WP_157040005.1, 392 aa)
  N-acetyl-(2S,6S)-2,6-diaminopimelate + H2O = (2S,6S)-2,6-diaminopimelate + acetate
- DapF, Diaminopimelate epimerase (COG0253; EC 5.1.1.7): PPRO_RS16980 (WP_011737223.1, 278 aa)
  (2S,6S)-2,6-diaminopimelate = meso-2,6-diaminopimelate
- LysA, Diaminopimelate decarboxylase (COG0019; EC 4.1.1.20): PPRO_RS09900 (WP_011735869.1, 439 aa), PPRO_RS12875 (WP_011736467.1, 392 aa)
  meso-2,6-diaminopimelate + H(+) = L-lysine + CO2
- LysX, LysW-2-aminoadipate ligase (COG0189; EC 6.3.2.43): PPRO_RS00240 (WP_198138305.1, 343 aa)
  [amino-group carrier protein]-C-terminal-L-glutamate + L-2-aminoadipate + ATP = [amino-group carrier protein]-C-terminal-N-(1,4-dicarboxybutan-1-yl)-L-glutamine + ADP + phosphate + H(+)
- Saccharopine reductase, EC 1.5.1.10 (COG1748): PPRO_RS12865 (WP_011736465.1, 398 aa)
Not found in this genome: DapD (COG2171), ARO8 (COG1167), Lys2b (COG3320)

Pathway or system: Lysine biosynthesis.
